# Nucleotide metabolism > purines > phosphotransfers

Organism: Avicennia marina
Source: MapMan bin assignment (PLAZA 5.0)

Nucleotide metabolism > purines > phosphotransfers > adenylate kinase (10):
MSTRG.27451, MSTRG.11287, MSTRG.1532, MSTRG.3089, MSTRG.25453, MSTRG.8159, MSTRG.22908, MSTRG.24085, MSTRG.10293, MSTRG.26312

Nucleotide metabolism > purines > phosphotransfers > guanylate kinase (4):
MSTRG.10824, MSTRG.19875, MSTRG.24760, MSTRG.3982

Identifier: 6.1.4
Parent bin: Nucleotide metabolism > purines
Child terms with annotated genes: Nucleotide metabolism > purines > phosphotransfers > adenylate kinase (10); Nucleotide metabolism > purines > phosphotransfers > guanylate kinase (4)
